A KEGG organism pathway
Organism: Candidatus Kuenenia stuttgartensis (Prokaryotes > Bacteria > Planctomycetota > Kuenenia)
Genes are placed on KEGG's reference pathway by orthology. The organism may not use every step.
Only part of this genome's gene assignments is listed here.

[Reaction sequence 1]
1. D-Glucose 1-phosphate => ADP-glucose. ATP + D-Glucose 1-phosphate <=> Diphosphate + ADP-glucose (R00948, EC 2.7.7.27). Catalysed by glucose-1-phosphate adenylyltransferase: glgC_1 (KSMBR1_3244), glgC_2 (KSMBR1_3430).
2. ADP-glucose => Amylose. ADP-glucose + Amylose <=> ADP + Amylose (R02421, EC 2.4.1.21). Catalysed by starch synthase: glgA (KSMBR1_3427).
3. Amylose <=> Starch (R02110, EC 2.4.1.18). Catalysed by 1,4-alpha-glucan branching enzyme: glgB (KSMBR1_1062); 1,4-alpha-glucan branching enzyme: KSMBR1_2926.
4. Starch => Maltodextrin. Starch + n H2O <=> (n+1) Maltodextrin (R11261, EC 3.2.1.68). Catalysed by isoamylase: KSMBR1_0330.
5. Maltodextrin <=> 1-alpha-D-[(1->4)-alpha-D-Glucosyl](n-1)-alpha-D-glucopyranoside (R01824, EC 5.4.99.15). Catalysed by (1->4)-alpha-D-glucan 1-alpha-D-glucosylmutase: treY (KSMBR1_1067).
6. 1-alpha-D-[(1->4)-alpha-D-Glucosyl](n-1)-alpha-D-glucopyranoside => alpha,alpha-Trehalose. 1-alpha-D-[(1->4)-alpha-D-Glucosyl](n-1)-alpha-D-glucopyranoside + H2O <=> alpha,alpha-Trehalose + Maltodextrin (R11256, EC 3.2.1.141). Catalysed by maltooligosyltrehalose trehalohydrolase: treZ (KSMBR1_1063).

[Further reactions]
Starch => D-Glucose 1-phosphate. Starch + Orthophosphate <=> Amylose + D-Glucose 1-phosphate (R02111, EC 2.4.1.1). Catalysed by glycogen phosphorylase: glgP_2 (KSMBR1_0313), glgP_3 (KSMBR1_0340); 4-alpha-glucanotransferase: malQ (KSMBR1_1066).
D-Glucose 1-phosphate => CDP-glucose. CTP + D-Glucose 1-phosphate <=> Diphosphate + CDP-glucose (R00956, EC 2.7.7.33). Catalysed by glucose-1-phosphate cytidylyltransferase: rfbF (KSMBR1_0539).
D-Glucose => D-Glucose 6-phosphate. ATP + D-Glucose <=> ADP + D-Glucose 6-phosphate (R00299, EC 2.7.1.2). Catalysed by glucokinase: glk (KSMBR1_0164).
D-Glucose 6-phosphate <=> D-Fructose 6-phosphate (R00771, EC 5.3.1.9). Catalysed by glucose-6-phosphate isomerase: gpi (KSMBR1_2751).
alpha-Maltose 1-phosphate => Amylose. alpha-Maltose 1-phosphate + Amylose(n) <=> Orthophosphate + Amylose(n+2) (R09994, EC 2.4.99.16). Catalysed by starch synthase (maltosyl-transferring): KSMBR1_1058.
Starch <=> Dextrin + Maltose (R02112, EC 3.2.1.1). Catalysed by maltose alpha-D-glucosyltransferase / alpha-amylase: KSMBR1_1059.
Maltose <=> alpha,alpha-Trehalose (R01557, EC 5.4.99.16). Catalysed by maltose alpha-D-glucosyltransferase / alpha-amylase: KSMBR1_1059.
Maltose => D-Glucose + Amylose. Amylose + n D-Glucose <=> n Maltose (R05196, EC 2.4.1.25). Catalysed by 4-alpha-glucanotransferase: malQ.
Maltodextrin => Maltose. Maltodextrin + H2O <=> Maltose (R11262, EC 3.2.1.1). Catalysed by maltose alpha-D-glucosyltransferase / alpha-amylase: KSMBR1_1059.
UDP-glucose => Cellulose. UDP-glucose + Cellulose <=> UDP + Cellulose (R02889, EC 2.4.1.12). Catalysed by cellulose synthase (UDP-forming): bcsA (KSMBR1_0744).

The pathway described above: Starch and sucrose metabolism - Candidatus Kuenenia stuttgartensis
KEGG pathway kst00500
Class: Metabolism > Carbohydrate metabolism

[Modules complete in this genome]
Trehalose biosynthesis, D-glucose-1P => trehalose (M00565)
Glycogen biosynthesis, glucose-1P => glycogen/starch (M00854)
